Streptococcus sp. KHUD_011

Carbohydrate-active enzymes of this genome, by CAZy family (locus or protein name [GenBank protein]).
Taxonomy ID: 3157334
Lineage: cellular organisms; Bacteria; Bacillati; Bacillota; Bacilli; Lactobacillales; Streptococcaceae; Streptococcus; unclassified Streptococcus
Glycoside Hydrolases (GH) in 30 proteins; GlycosylTransferases (GT) in 26 proteins; Carbohydrate Esterases (CE) in 3 proteins; Carbohydrate-Binding Modules (CBM) in 12 proteins

GH1
  ABKJ27_05030 (LacG) [XLZ00855.1]
  ABKJ27_03095 [XLZ02222.1]
  ABKJ27_01210 (BglA) [XLZ01862.1]
GH2+CBM71
  ABKJ27_00425 [XLZ01710.1]
GH3
  ABKJ27_07650 [XLZ01326.1]
GH13
  ABKJ27_06155 [XLZ01073.1]
  ABKJ27_07350 (GtfA) [XLZ01291.1]
  ABKJ27_01660 [XLZ01947.1]
GH20
  ABKJ27_00550 [XLZ01735.1]
GH20+GH20
  ABKJ27_09120 [XLZ01580.1]
GH23
  ABKJ27_04295 (Pmp23) [XLZ02455.1]
GH25
  ABKJ27_02460 (LytC) [XLZ02102.1]
  ABKJ27_03565 [XLZ02313.1]
GH29
  ABKJ27_00430 [XLZ01711.1]
GH31
  ABKJ27_01570 [XLZ01929.1]
GH32
  ABKJ27_02190 [XLZ02048.1]
GH35
  ABKJ27_09110 [XLZ01578.1]
GH36
  ABKJ27_07370 [XLZ01295.1]
GH38
  ABKJ27_00540 [XLZ01733.1]
GH73
  ABKJ27_05360 [XLZ00919.1]
GH77
  ABKJ27_08835 (MalQ) [XLZ01525.1]
GH85+CBM32
  ABKJ27_07785 [XLZ01352.1]
GH92
  ABKJ27_00435 [XLZ01712.1]
GH95
  ABKJ27_06805 [XLZ01190.1]
GH125
  ABKJ27_00535 [XLZ01732.1]
GT2
  ABKJ27_01715 [XLZ01956.1]
  ABKJ27_00625 (fragment) [XLZ02499.1]
  ABKJ27_09010 [XLZ01558.1]
  ABKJ27_06070 [XLZ01057.1]
  ABKJ27_06580 [XLZ01149.1]
GT4
  ABKJ27_05230 [XLZ00893.1]
  ABKJ27_05235 (CpoA) [XLZ00894.1]
  ABKJ27_06075 [XLZ01058.1]
  ABKJ27_01705 [XLZ01954.1]
GT5
  ABKJ27_04075 (GlgA) [XLZ02412.1]
GT26
  ABKJ27_01700 [XLZ02504.1]
GT28
  ABKJ27_02955 [XLZ02194.1]
GT35
  ABKJ27_08830 (GlgP) [XLZ01524.1]
GT51
  ABKJ27_08775 (Pbp1B) [XLZ01513.1]
  ABKJ27_08375 (Pbp2A) [XLZ01453.1]
  ABKJ27_01745 (Pbp1A) [XLZ01962.1]
GT52
  ABKJ27_09050 [XLZ01566.1]
GT52+GT2
  ABKJ27_00385 [XLZ01703.1]
GT113
  ABKJ27_01735 [XLZ01960.1]
GT119
  ABKJ27_05810 [XLZ01006.1]
  ABKJ27_05275 [XLZ00902.1]
GT121
  ABKJ27_07345 [XLZ01290.1]
GT125
  ABKJ27_01725 [XLZ01958.1]
GT134
  ABKJ27_06065 [XLZ01056.1]
GTnc
  ABKJ27_09065 [XLZ01569.1]
CE4
  ABKJ27_03220 (PgdA) [XLZ02247.1]
CE7
  ABKJ27_06940 [XLZ01217.1]
CE9
  ABKJ27_08495 (NagA) [XLZ01476.1]
CBM34+GH13
  ABKJ27_04400 [XLZ02476.1]
CBM40+GH33+GH33
  neuraminidase (NanB) [XLZ01211.1]
CBM41+CBM41+CBM48+GH13
  ABKJ27_01225 [XLZ01865.1]
CBM41+CBM48+GH13
  ABKJ27_04055 (PulA) [XLZ02408.1]
CBM48+GH13
  ABKJ27_04060 (GlgB) [XLZ02409.1]
CBM50
  ABKJ27_06475 [XLZ01129.1]
  ABKJ27_00655 [XLZ01754.1]
  ABKJ27_08535 [XLZ01484.1]